Organism: Brassica oleracea
Source: PlantRegMap
Method: promoter motif matches that lie in conserved elements or pass the FunTFBS conservation filter

Targets with a functional binding site (FunTFBS) (117):
LOC106292475, LOC106292650, LOC106292740, LOC106293841, LOC106295848, LOC106296217, LOC106296426, LOC106296705, LOC106297913, LOC106298871, LOC106299165, LOC106300134, LOC106300963, LOC106301283, LOC106302015, LOC106303536, LOC106303542, LOC106304019, LOC106304721, LOC106305036, LOC106306156, LOC106306822, LOC106306823, LOC106306881, LOC106307203,
LOC106307303, LOC106307432, LOC106307463, LOC106307491, LOC106308171, LOC106309372, LOC106309450, LOC106309455, LOC106310006, LOC106310074, LOC106310241, LOC106310298, LOC106310522, LOC106310928, LOC106311547, LOC106311667, LOC106312109, LOC106312561, LOC106312687, LOC106313391, LOC106313392, LOC106313440, LOC106313849, LOC106314315, LOC106314600,
LOC106314699, LOC106315443, LOC106315862, LOC106316059, LOC106316673, LOC106318062, LOC106318193, LOC106318279, LOC106318850, LOC106319211, LOC106319321, LOC106319406, LOC106320005, LOC106320667, LOC106322492, LOC106322997, LOC106323150, LOC106323976, LOC106324833, LOC106324925, LOC106324973, LOC106325435, LOC106325542, LOC106325575, LOC106325757,
LOC106325914, LOC106326228, LOC106326299, LOC106326360, LOC106326598, LOC106326738, LOC106327019, LOC106327188, LOC106327486, LOC106328641, LOC106328720, LOC106328848, LOC106329088, LOC106329491, LOC106331480, LOC106331482, LOC106331653, LOC106332493, LOC106332720, LOC106332849, LOC106333296, LOC106333310, LOC106333910, LOC106334828, LOC106335322,
LOC106335524, LOC106336555, LOC106336627, LOC106336675, LOC106337120, LOC106338664, LOC106340227, LOC106340902, LOC106341215, LOC106341521, LOC106341607, LOC106342121, LOC106342333, LOC106342508, LOC106342834, LOC106343627, LOC106344821

Targets with a motif in a conserved element (341):
LOC106309777, LOC106316990, LOC106330044, LOC106296447, LOC106310421, LOC106311515, LOC106328014, LOC106326454, LOC106320327, LOC106312515, LOC106341154, LOC106297908, LOC106329854, LOC106307878, LOC106318223, LOC106329337, LOC106341914, LOC106336216, LOC106299893, LOC106339226, LOC106299028, LOC106300516, LOC106306668, LOC106317726, LOC106298521,
LOC106321076, LOC106333544, LOC106338564, LOC106329717, LOC106301599, LOC106344285, LOC106319597, LOC106325681, LOC106310735, LOC106344568, LOC106339220, LOC106335742, LOC106333861, LOC106326112, LOC106301491, LOC106301209, LOC106310667, LOC106331132, LOC106343055, LOC106344551, LOC106334083, LOC106339302, LOC106343993, LOC106341861, LOC106343097,
LOC106325402, LOC106329905, LOC106326356, LOC106344469, LOC106313813, LOC106328866, LOC106307598, LOC106305989, LOC106327487, LOC106321027, LOC106339058, LOC106340647, LOC106318535, LOC106308178, LOC106316269, LOC106312406, LOC106342912, LOC106339967, LOC106304582, LOC106307471, LOC106329468, LOC106325048, LOC106334261, LOC106313821, LOC106335389,
LOC106341679, LOC106309686, LOC106320658, LOC106313469, LOC106293774, LOC106340580, LOC106296860, LOC106342347, LOC106318765, LOC106322762, LOC106300894, LOC106307005, LOC106312362, LOC106329888, LOC106341937, LOC106319408, LOC106305709, LOC106333360, LOC106292406, LOC106310585, LOC106327090, LOC106331262, LOC106307129, LOC106308067, LOC106307634,
LOC106305536, LOC106334101, LOC106333619, LOC106327167, LOC106309312, LOC106333976, LOC106304295, LOC106330623, LOC106311879, LOC106311729, LOC106313049, LOC106340401, LOC106329624, LOC106305176, LOC106334774, LOC106295323, LOC106312923, LOC106339861, LOC106305637, LOC106340471, LOC106301403, LOC106334846, LOC106334544, LOC106307877, LOC106329855,
LOC106306373, LOC106307043, LOC106323304, LOC106331755, LOC106313487, LOC106300041, LOC106342025, LOC106323456, LOC106335562, LOC106300964, LOC106313439, LOC106328997, LOC106338014, LOC106336266, LOC106298073, LOC106325872, LOC106341911, LOC106318924, LOC106316671, LOC106305194, LOC106292211, LOC106329470, LOC106327735, LOC106333846, LOC106294837,
LOC106310676, LOC106338544, LOC106299946, LOC106333411, LOC106343017, LOC106298199, LOC106313913, LOC106322899, LOC106323398, LOC106292793, LOC106315550, LOC106298826, LOC106306880, LOC106338723, LOC106311480, LOC106329363, LOC106333174, LOC106324870, LOC106302175, LOC106298821, LOC106333761, LOC106337141, LOC106306414, LOC106332384, orf161,
LOC106326849, LOC106324685, LOC106306684, LOC106310807, LOC106340127, LOC106302530, LOC106322905, LOC106299972, LOC106315731, LOC106296875, LOC106343967, LOC106342497, TRNAA-AGC, LOC106327734, LOC106295162, LOC106300578, LOC106306205, LOC106333779, LOC106301901, LOC106331307, LOC106339105, LOC106304830, LOC106312800, LOC106324793, LOC106302270,
LOC106304499, LOC106311937, LOC106323836, LOC106319680, LOC106316482, LOC106336077, atp1, LOC106341952, LOC106326759, LOC106317047, LOC106332148, LOC106292336, LOC106312018, LOC106335399, LOC106311606, LOC106301760, LOC106339890, LOC106302405, LOC106323659, LOC106309251, LOC106326268, LOC106309989, LOC106293808, LOC106309554, LOC106315366,
LOC106343299, LOC106305784, LOC106319727, LOC106327648, LOC106324542, LOC106316030, LOC106324964, LOC106317320, LOC106325466, LOC106327302, LOC106320532, LOC106301111, LOC106337704, LOC106315544, LOC106312302, LOC106312813, LOC106335699, LOC106337195, LOC106298523, LOC106316387, LOC106337881, LOC106340950, LOC106322979, LOC106310787, LOC106327044,
LOC106296367, LOC106324256, LOC106315647, LOC106324576, LOC106344522, LOC106327660, LOC106339400, LOC106324789, rps4, LOC106309968, LOC106343709, LOC106331519, LOC106298217, LOC106327476, LOC106306687, LOC106317812, LOC106333022, LOC106298525, LOC106326340, LOC106319053, LOC106331269, LOC106327209, LOC106321546, LOC106344279, LOC106313548,
LOC106318022, LOC106313997, LOC106300919, LOC106334652, LOC106297924, LOC106335402, LOC106340463, LOC106337428, LOC106327007, LOC106293456, LOC106317668, LOC106310290, LOC106312097, LOC106300530, LOC106333315, LOC106332027, LOC106303079, LOC106318409, LOC106304605, LOC106335973, LOC106305656, LOC106331843, LOC106344193, LOC106306017, LOC106318393,
LOC106322839, TRNAF-GAA, LOC106333662, LOC106336819, LOC106310075, LOC106312604, LOC106327047, LOC106329288, LOC106324312, LOC106341422, LOC106312222, LOC106342987, LOC106342859, LOC106315473, LOC106294090, TRNAP-UGG, LOC106322465, LOC106336835, LOC106295619, LOC106300810, LOC106296824, LOC106340738, LOC106328291, LOC106327127, LOC106310152,
LOC106340924, LOC106336160, LOC106298654, LOC106327440, LOC106316436, LOC106304553, LOC106306700, LOC106338465, LOC106331350, LOC106330295, LOC106331432, LOC106330117, LOC106325244, LOC106340229, LOC106306662, LOC106319336

Regulon: LOC106327894 targets
Product: probable WRKY transcription factor 40
